EMBL GEMs Pedobacter nyackensis DSM 19625: Transport
Organism: Pedobacter nyackensis DSM 19625
69 reactions and 33 genes.
The model file names no subsystems; reactions are grouped by the subsystem or pathway that their identifiers have in BiGG, VMH, KEGG or MetaCyc, so a group may be only a fragment of its pathway.

reaction | equation | compartment | EC | gene rule | PMID
2PGLYCt6: 2 Phosphoglycolate transport inout via proton symport | H+ [extracellular space] + 2-Phosphoglycolate [extracellular space] <-> 2-Phosphoglycolate [cytosol] + H+ [cytosol] | several | - | - | -
ABZtex: 4 aminobenzoate extracellular to cytosol | 4-Aminobenzoate [extracellular space] <-> 4-Aminobenzoate [cytosol] | several | - | - | -
ACTNabc: Acetoin transport via ABC system | ATP [cytosol] + H2O [cytosol] + R Acetoin [extracellular space] -> ADP [cytosol] + H+ [cytosol] + Phosphate [cytosol] + R Acetoin [cytosol] | several | - | - | -
ADNt2: Adenosine transport in via proton symport | Adenosine [extracellular space] + H+ [extracellular space] -> Adenosine [cytosol] + H+ [cytosol] | several | - | WP_084289835.1 | -
AGMPTRCtpp: Agmatine/putrescine antiporter (periplasm) | Putrescine [cytosol] + Agmatine [periplasm] <-> Agmatine [cytosol] + Putrescine [periplasm] | several | - | WP_084288098.1 | -
ARBt2r: L-arabinose transport via proton symport | L-Arabinose [extracellular space] + H+ [extracellular space] <-> L-Arabinose [cytosol] + H+ [cytosol] | several | - | WP_084290355.1 | -
ASPt2r: L aspartate reversible transport via proton symport | L-Aspartate [extracellular space] + H+ [extracellular space] <-> L-Aspartate [cytosol] + H+ [cytosol] | several | - | WP_084291737.1 | -
CA2abc1: Calcium efflux  via ABC system | ATP [cytosol] + Calcium [cytosol] + H2O [cytosol] -> ADP [cytosol] + H+ [cytosol] + Phosphate [cytosol] + Calcium [extracellular space] | several | 3.6.3, 3.6.3.8 | WP_084286882.1 | -
CAt4: Calcium transport inout via proton antiporter | Calcium [cytosol] + H+ [extracellular space] <-> H+ [cytosol] + Calcium [extracellular space] | several | - | WP_084291472.1 | -
CD2abc1: Cadmium transport out via ABC system | ATP [cytosol] + Cadmium [cytosol] + H2O [cytosol] -> ADP [cytosol] + H+ [cytosol] + Phosphate [cytosol] + Cadmium [extracellular space] | several | 3.6.3.46 | WP_084290650.1 | -
CD2t4: Cadminum transport out via antiport | Cadmium [cytosol] + H+ [extracellular space] + Potassium [extracellular space] -> H+ [cytosol] + Potassium [cytosol] + Cadmium [extracellular space] | several | - | WP_084292016.1 | -
CITt12: Citrate transport in via Ni complex | Citrate [extracellular space] + H+ [extracellular space] + Nickel [extracellular space] -> Citrate [cytosol] + H+ [cytosol] + Nickel [cytosol] | several | - | - | -
COBALTt5: Cobalt (Co+2) transport via diffusion (extracellular to cytoplasm) | Co2+ [cytosol] <-> Co2+ [extracellular space] | several | - | WP_084289679.1 | -
CYTDt2: Cytidine transport in via proton symport | Cytidine [extracellular space] + H+ [extracellular space] -> Cytidine [cytosol] + H+ [cytosol] | several | - | WP_084289835.1 | -
DACTt3: Diacetyl transport out via proton antiport | H+ [extracellular space] + Diacetyl [cytosol] -> H+ [cytosol] + Diacetyl [extracellular space] | several | - | - | -
DDCAt2pp: Dodecanoate transport via proton symport | Dodecanoate (n-C12:0) [periplasm] + H+ [periplasm] -> Dodecanoate (n-C12:0) [cytosol] + H+ [cytosol] | several | - | - | -
DHAt: Dihydroxyacetone transport via facilitated diffusion | Dihydroxyacetone [extracellular space] <-> Dihydroxyacetone [cytosol] | several | - | - | -
ETHAt6: Ethanolamine transport inout via proton symport | Ethanolamine [extracellular space] + H+ [extracellular space] -> Ethanolamine [cytosol] + H+ [cytosol] | several | - | WP_084290748.1 | -
FE2abc: Iron (II) transport via ABC system | ATP [cytosol] + H2O [cytosol] + Fe2+ [extracellular space] -> ADP [cytosol] + Fe2+ [cytosol] + H+ [cytosol] + Phosphate [cytosol] | several | - | WP_084288913.1 or WP_084288950.1 | -
FOLt: Folate transport via proton simport | H+ [extracellular space] + Folate [extracellular space] <-> H+ [cytosol] + Folate [cytosol] | several | - | - | -
FRUt3: D-fructose transport in via proton symport (periplasm) | D-Fructose [periplasm] + H+ [periplasm] -> D-Fructose [cytosol] + H+ [cytosol] | several | - | WP_084291894.1 | -
FUMt2r: Fumarate reversible transport via symport | Fumarate [extracellular space] + H+ [extracellular space] <-> Fumarate [cytosol] + H+ [cytosol] | several | - | WP_084291737.1 | -
GALt2: D galactose transport in via proton symport | D-Galactose [extracellular space] + H+ [extracellular space] -> D-Galactose [cytosol] + H+ [cytosol] | several | - | WP_084289148.1 or WP_084290355.1 | -
GALURt2r: D-galacturonate transport via proton symport, reversible | D-Galacturonate [extracellular space] + H+ [extracellular space] <-> D-Galacturonate [cytosol] + H+ [cytosol] | several | - | WP_084289636.1 or WP_084292520.1 | -
GLCURt2r: D-glucuronate transport via proton symport, reversible | D-Glucuronate [extracellular space] + H+ [extracellular space] <-> D-Glucuronate [cytosol] + H+ [cytosol] | several | - | WP_084289636.1 or WP_084292520.1 | -
GLUCAN2abc: Glucan transport via ATP transporter | ATP [cytosol] + H2O [cytosol] + Beta-1,3/1,4-glucan (Barley, n=6, Glc beta1->3,4 Glc) [extracellular space] -> ADP [cytosol] + H+ [cytosol] + Phosphate [cytosol] + Beta-1,3/1,4-glucan (Barley, n=6, Glc beta1->3,4 Glc) [cytosol] | several | - | - | -
GLUCANabc: Glucan transport via ATP transporter | ATP [cytosol] + H2O [cytosol] + Beta-1,3/1,4-glucan (Barley, n=4, Glc beta1->3,4 Glc) [extracellular space] -> ADP [cytosol] + H+ [cytosol] + Phosphate [cytosol] + Beta-1,3/1,4-glucan (Barley, n=4, Glc beta1->3,4 Glc) [cytosol] | several | - | - | -
GLUt2r: L glutamate transport via proton symport  reversible | L-Glutamate [extracellular space] + H+ [extracellular space] <-> L-Glutamate [cytosol] + H+ [cytosol] | several | - | WP_084291737.1 | -
GLUt4: Na+/glutamate symport | L-Glutamate [extracellular space] + Sodium [extracellular space] -> L-Glutamate [cytosol] + Sodium [cytosol] | several | - | WP_084291737.1 | -
GLY3Pt2: Glycerol 3 phosphate transport in via proton symport | Glycerol 3-phosphate [extracellular space] + H+ [extracellular space] -> Glycerol 3-phosphate [cytosol] + H+ [cytosol] | several | - | WP_084287631.1 | -
GLYBt2r: Glycine betaine transport via proton symport, reversible | Glycine betaine [extracellular space] + H+ [extracellular space] <-> Glycine betaine [cytosol] + H+ [cytosol] | several | - | - | -
GLYC3Pt6: Glycerol-3-phosphate : phosphate antiporter | Phosphate [cytosol] + Glycerol 3-phosphate [extracellular space] -> Glycerol 3-phosphate [cytosol] + Phosphate [extracellular space] | several | - | WP_084287631.1 | -
GLYCt1: Glycerol transport via uniport (facilitated diffusion) | Glycerol [extracellular space] -> Glycerol [cytosol] | several | - | WP_084288721.1 | -
HDCAt2pp: Hexadecanoate transport via proton symport | H+ [periplasm] + Hexadecanoate (n-C16:0) [periplasm] -> H+ [cytosol] + Hexadecanoate (n-C16:0) [cytosol] | several | - | WP_084287799.1 or WP_084288439.1 | -
HISt2r: L histidine reversible transport via proton symport | H+ [extracellular space] + L-Histidine [extracellular space] <-> H+ [cytosol] + L-Histidine [cytosol] | several | - | WP_084288098.1 | -
INSt2: Inosine transport in via proton symport | H+ [extracellular space] + Inosine [extracellular space] -> H+ [cytosol] + Inosine [cytosol] | several | - | WP_084289835.1 | -
INSTt2: Inositol transport in via proton symport | H+ [extracellular space] + Myo-Inositol [extracellular space] <-> H+ [cytosol] + Myo-Inositol [cytosol] | several | - | - | -
Kabc: Potassium ABC transporter | ATP [cytosol] + H2O [cytosol] + Potassium [extracellular space] -> ADP [cytosol] + H+ [cytosol] + Potassium [cytosol] + Phosphate [cytosol] | several | 3.6.3.12 | WP_084291401.1 and WP_084291402.1 and WP_084291403.1 | -
LACpts: Lactose transport via PEP:Pyr PTS | Phosphoenolpyruvate [cytosol] + Lactose [extracellular space] -> Pyruvate [cytosol] + Lactose-6-phosphate [cytosol] | several | - | - | -
LMN2abc: Laminoribiose transport via ABC-transporter | ATP [cytosol] + H2O [cytosol] + Laminaribiose [extracellular space] -> ADP [cytosol] + H+ [cytosol] + Phosphate [cytosol] + Laminaribiose [cytosol] | several | - | - | -
LYSt3r: L lysine transport out via proton antiport reversible | L-Lysine [cytosol] + H+ [extracellular space] -> H+ [cytosol] + L-Lysine [extracellular space] | several | - | WP_084287450.1 | -
MALt2r: L malate reversible transport via proton symport | H+ [extracellular space] + L-Malate [extracellular space] <-> H+ [cytosol] + L-Malate [cytosol] | several | - | WP_084291737.1 | -
MALtpp: Malate transport via diffusion (periplasm to cytosol) | H+ [periplasm] + L-Malate [periplasm] <-> H+ [cytosol] + L-Malate [cytosol] | several | - | - | -
MALTHPabc | ATP [cytosol] + H2O [cytosol] + Maltoheptaose [extracellular space] -> ADP [cytosol] + H+ [cytosol] + Maltoheptaose [cytosol] + Phosphate [cytosol] | several | - | - | -
MANTRabc: Mannotriose transport via ABC transporter | ATP [cytosol] + H2O [cytosol] + Mannotriose (beta-1,4) [extracellular space] -> ADP [cytosol] + H+ [cytosol] + Phosphate [cytosol] + Mannotriose (beta-1,4) [cytosol] | several | - | - | -
MGt5: Magnesium transport in/out via permease (no H+) | Magnesium [extracellular space] -> Magnesium [cytosol] | several | - | WP_084287006.1 or WP_084289679.1 or WP_084289680.1 | -
MNt2: Manganese transport in via proton symport | H+ [extracellular space] + Mn2+ [extracellular space] -> H+ [cytosol] + Mn2+ [cytosol] | several | - | WP_084286670.1 or WP_084291682.1 or WP_084292341.1 | -
NAt3_2: Sodium proton antiporter (H:NA is 2) | Sodium [cytosol] + 2 H+ [extracellular space] -> 2 H+ [cytosol] + Sodium [extracellular space] | several | - | WP_084292453.1 | -
OAO5t3pp: O-antigen unit (O5) translocase | H+ [periplasm] + Undecaprenyl diphosphate galactose-rhamnose-mannose-abequose-acetyl [cytosol] -> H+ [cytosol] + Undecaprenyl diphosphate galactose-rhamnose-mannose-abequose-acetyl [periplasm] | several | - | - | -
OAO5t3ex: O-antigen unit (O5) translocase | Undecaprenyl diphosphate galactose-rhamnose-mannose-abequose-acetyl [periplasm] -> Undecaprenyl diphosphate galactose-rhamnose-mannose-abequose-acetyl [extracellular space] | several | - | - | -
PHEt2r: L phenylalanine reversible transport via proton symport | H+ [extracellular space] + L-Phenylalanine [extracellular space] <-> H+ [cytosol] + L-Phenylalanine [cytosol] | several | - | WP_084288098.1 | -
PPANA: Inorganic diphosphatase (sodium translocation) | H2O [cytosol] + Sodium [cytosol] + Diphosphate [cytosol] -> H+ [cytosol] + 2 Phosphate [cytosol] + Sodium [extracellular space] | several | - | WP_084290975.1 | -
RAFFINt2: Raffinose transport in via proton symport | H+ [extracellular space] + Raffinose [extracellular space] -> H+ [cytosol] + Raffinose [cytosol] | several | - | - | -
SO4t2: Sulfate transport in via proton symport | H+ [extracellular space] + Sulfate [extracellular space] -> H+ [cytosol] + Sulfate [cytosol] | several | - | WP_084292617.1 | -
SPMDabc: Spermidine transport via ABC system | ATP [cytosol] + H2O [cytosol] + Spermidine [extracellular space] -> ADP [cytosol] + H+ [cytosol] + Phosphate [cytosol] + Spermidine [cytosol] | several | 3.6.3.31 | - | -
SPMDt2pp: Spermidine transport in via proton symport | H+ [periplasm] + Spermidine [periplasm] -> H+ [cytosol] + Spermidine [cytosol] | several | - | - | -
St: Sulfur diffusion | Sulfur [extracellular space] <-> Sulfur [cytosol] | several | - | none (spontaneous) | -
THMDt2: Thymidine transport in via proton symport | H+ [extracellular space] + Thymidine [extracellular space] -> H+ [cytosol] + Thymidine [cytosol] | several | - | WP_084289835.1 | -
TREpts: Trehalose transport via PEP:Pyr PTS | Phosphoenolpyruvate [cytosol] + Trehalose [extracellular space] -> Pyruvate [cytosol] + Alpha,alpha'-Trehalose 6-phosphate [cytosol] | several | 2.7.1.69 | - | -
TRPt2r: L tryptophan reversible transport via proton symport | H+ [extracellular space] + L-Tryptophan [extracellular space] <-> H+ [cytosol] + L-Tryptophan [cytosol] | several | - | WP_084288098.1 | -
TYRt2r: L tyrosine reversible transport via proton symport | H+ [extracellular space] + L-Tyrosine [extracellular space] <-> H+ [cytosol] + L-Tyrosine [cytosol] | several | - | WP_084288098.1 | -
XYL3abc: Xylotriose ABC transport | ATP [cytosol] + H2O [cytosol] + Xylotriose [extracellular space] -> ADP [cytosol] + H+ [cytosol] + Phosphate [cytosol] + Xylotriose [cytosol] | several | - | - | -
XYLANabc: Oligo-xylan ABC transport | ATP [cytosol] + H2O [cytosol] + Xylan (4 backbone units, 1 glcur side chain) [extracellular space] -> ADP [cytosol] + H+ [cytosol] + Phosphate [cytosol] + Xylan (4 backbone units, 1 glcur side chain) [cytosol] | several | - | - | -
XYLBabc: Xylobiose ABC transport | ATP [cytosol] + H2O [cytosol] + Xylobiose [extracellular space] -> ADP [cytosol] + H+ [cytosol] + Phosphate [cytosol] + Xylobiose [cytosol] | several | - | - | -
XYLt2: D-xylose transport in via proton symport | H+ [extracellular space] + D-Xylose [extracellular space] -> H+ [cytosol] + D-Xylose [cytosol] | several | - | WP_084290355.1 or WP_084291894.1 | -
CITt15: Citrate transport in via Zn complex | Citrate [extracellular space] + H+ [extracellular space] + Zinc [extracellular space] -> Citrate [cytosol] + H+ [cytosol] + Zinc [cytosol] | several | - | - | -
ZN2t4: Zinc transport out via antiport | Zinc [cytosol] + H+ [extracellular space] + Potassium [extracellular space] -> H+ [cytosol] + Potassium [cytosol] + Zinc [extracellular space] | several | - | WP_084292016.1 | -
Cuabc: Copper transport via ABC system | ATP [cytosol] + H2O [cytosol] + Cu2+ [extracellular space] -> ADP [cytosol] + Cu2+ [cytosol] + H+ [cytosol] + Phosphate [cytosol] | several | 3.6.3.4 | - | -
Cut1: Copper export via ATPase | ATP [cytosol] + Cu2+ [cytosol] + H2O [cytosol] -> ADP [cytosol] + H+ [cytosol] + Phosphate [cytosol] + Cu2+ [extracellular space] | several | 3.6.3.4 | WP_084291823.1 | -

Genes: WP_084289835.1, WP_084288098.1, WP_084290355.1, WP_084291737.1, WP_084286882.1, WP_084291472.1, WP_084290650.1, WP_084292016.1, WP_084289679.1, WP_084291823.1, WP_084290748.1, WP_084288913.1, WP_084288950.1, WP_084291894.1, WP_084289148.1, WP_084289636.1, WP_084292520.1, WP_084287631.1, WP_084288721.1, WP_084287799.1, WP_084288439.1, WP_084291401.1, WP_084291402.1, WP_084291403.1, WP_084287450.1, WP_084287006.1, WP_084289680.1, WP_084286670.1, WP_084291682.1, WP_084292341.1, WP_084292453.1, WP_084290975.1, WP_084292617.1